Mevalonate pathway

Organism: Chara braunii
Source: Plant Reactome R-CBA-1119615; GO: isoprenoid biosynthetic process (GO:0008299)

Inferred computationally, by protein orthology, from the curated rice pathway; names of forms and residue numbers follow that pathway's proteins.

Parent pathway: Secondary metabolism

Steps, following the curated links (steps without a link are placed after those that make their inputs):

Step 1: Hydroxymethylglutaryl-CoA reductase (NADPH)
Inputs: bHMG-CoA + 2 NADPH
Outputs: CoA-SH + 2 NADP+ + (R)-mevalonate
Compartment: cytosol
Catalyst: CBR_g40139, hydroxymethylglutaryl-CoA reductase (NADPH) activity (EC 1.1.1.34)
Where:
  bHMG-CoA = (3S)-3-hydroxy-3-methylglutaryl-CoA(5-)
  CoA-SH = coenzyme A(4-)
  (R)-mevalonate = mevalonic acid
Followed by: step 2

Step 2: mevalonate kinase
Inputs: (R)-mevalonate + ATP
Outputs: MVA5P + ADP
Compartment: cytosol
Catalyst: CBR_g3053, mevalonate kinase activity (EC 2.7.1.36)
Where:
  MVA5P = (R)-5-phosphonatomevalonate(3-)

Step 3: diphosphomevalonate decarboxylase
Inputs: MVA5PP + ATP
Outputs: Pi + CO2 + ADP + IPPP
Compartment: cytosol
Catalyst: CBR_g26358, diphosphomevalonate decarboxylase activity (EC 4.1.1.33)
Where:
  MVA5PP = (R)-5-diphosphonatomevalonate(4-)
  IPPP = isopentenyl diphosphate(3-)
Leads on, in another pathway, to: Isopentenyl-diphosphate delta-isomerase (in Methylerythritol phosphate pathway)

Step 4: isopentenyl-diphosphate delta-isomerase
Inputs: IPPP
Outputs: DMAPP
Compartment: plastid stroma
Catalyst: CBR_g48525, isopentenyl-diphosphate delta-isomerase activity (EC 5.3.3.2)
Where:
  DMAPP = prenyl diphosphate
Follows, from another pathway: 1-hydroxy-2-methyl-2-(E)-butenyl 4-diphosphate+NAD(P)H+H+->delta3-isopentenyl-PP+NAD(P)++H2O (in Methylerythritol phosphate pathway)

Step 5: Acetyl-CoA C-acetyltransferase
Inputs: 2 Ac-CoA
Outputs: ACA-CoA + CoA-SH
Compartment: cytosol
Catalyst: CBR_g41061, acetyl-CoA C-acetyltransferase activity (EC 2.3.1.9)
Where:
  Ac-CoA = acetyl-CoA(4-)
  ACA-CoA = acetoacetyl-CoA(4-)

Participating genes (5): CBR_g26358, CBR_g3053, CBR_g40139, CBR_g41061, CBR_g48525